Lipid metabolism > lipid degradation > fatty acid degradation > glyoxylate cycle > acetate-malate shunt > peroxisomal acetyl-CoA synthetase (ACN/BZU)
Davidia involucrata, MapMan bin assignment (PLAZA 5.0)

Identifier: 5.7.3.6.6.1
Parent bin: Lipid metabolism > lipid degradation > fatty acid degradation > glyoxylate cycle > acetate-malate shunt

Genes assigned to this bin (1):
- Dinv44311
